A KEGG organism pathway
Organism: Acinetobacter bouvetii (Prokaryotes > Bacteria > other Gammaproteobacteria > Acinetobacter)
Genes are placed on KEGG's reference pathway by orthology. The organism may not use every step.

Interactions and regulation (reference wiring, genes placed by orthology)
  Key: -> activation, -| inhibition, => induced expression, =| repressed expression, --- binding, -+- dissociation, ..> indirect effect, -/- lost interaction, ... state change.
  ACBO_06030 [MMAB] -> Cob(II)alamin (binding/association)

Genes
  ACBO_06030: ATP--cobalamin adenosyltransferase [K00798; EC 2.5.1.17]
  metH (ACBO_23510): methionine synthase [K00548; EC 2.1.1.13]

Name of this pathway: Cobalamin transport and metabolism - Acinetobacter bouvetii
KEGG pathway abou04980
Class: Organismal Systems > Digestive system
